Organism: Ramlibacter pinisoli. Proteins placed by automatic annotation (unreviewed entries).

Member: 3-hydroxyacyl-CoA dehydrogenase (EC 1.1.1.35). Genes: GON04_14810 (A0A6N8IUT4), GON04_09655 (A0A6N8IUV1)
  a (3S)-3-hydroxyacyl-CoA + NAD(+) = a 3-oxoacyl-CoA + NADH + H(+) [RHEA:22432]

Pathway: fatty acid beta-oxidation (lipid metabolism) in Ramlibacter pinisoli.
